DUMP biosynthesis in Pseudidiomarina gelatinasegens

Class: Pyrimidine metabolism. Proteins placed by automatic annotation (unreviewed entries).

Sub-pathway: dUMP from dCTP (dUTP route)
Step 1 of 2: dCTP deaminase (EC 3.5.4.13). Genes: dcd (EGC76_02585, A0A443Z5P4)
  dCTP + H2O + H(+) = dUTP + NH4(+) [RHEA:22680]
